L-lysine degradation via saccharopine pathway in Alternaria burnsii

Class: Amino-acid degradation. Proteins placed by automatic annotation (unreviewed entries).

Other members. Genes: GT037_000603 (A0A8H7BBI9)
